MapMan bin: RNA biosynthesis > RNA polymerase III-dependent transcription > TFIIIc transcription factor complex
Species: Oryza sativa ssp. indica
Database: MapMan bin assignment (PLAZA 5.0)
Identifier: 15.4.4
Parent bin: RNA biosynthesis > RNA polymerase III-dependent transcription
Child terms with annotated genes: RNA biosynthesis > RNA polymerase III-dependent transcription > TFIIIc transcription factor complex > component TFC1/Tau95 (1); RNA biosynthesis > RNA polymerase III-dependent transcription > TFIIIc transcription factor complex > component TFC2/YY1 (2); RNA biosynthesis > RNA polymerase III-dependent transcription > TFIIIc transcription factor complex > promotor-binding component TFC3 (3); RNA biosynthesis > RNA polymerase III-dependent transcription > TFIIIc transcription factor complex > component TFC4/Tau131 (1)

RNA biosynthesis > RNA polymerase III-dependent transcription > TFIIIc transcription factor complex > component TFC1/Tau95 (1):
OsR498G0101155700.01

RNA biosynthesis > RNA polymerase III-dependent transcription > TFIIIc transcription factor complex > component TFC2/YY1 (2):
OsR498G0509572600.01, OsR498G0204096500.01

RNA biosynthesis > RNA polymerase III-dependent transcription > TFIIIc transcription factor complex > promotor-binding component TFC3 (3):
OsR498G0203550700.01, OsR498G0204379800.01, OsR498G0511368700.01

RNA biosynthesis > RNA polymerase III-dependent transcription > TFIIIc transcription factor complex > component TFC4/Tau131 (1):
- OsR498G1119769600.01
